# Carbon fixation pathways in prokaryotes - Hypericibacter terrae
KEGG pathway htq00720
Organism: Hypericibacter terrae (Prokaryotes > Bacteria > Alphaproteobacteria > Hypericibacter)
The steps and any description are KEGG's general ones. This genome's genes are matched to them by orthology.
Class: Metabolism > Energy metabolism

Carbon fixation is an important pathway for autotrophs living in various environments. Plants and cyanobacteria fix CO2 as organic compounds using solar energy mainly by the reductive pentose phosphate cycle (also called Calvin cycle, Calvin-Benson cycle, or Calvin-Benson-Bassham cycle). There are, at least, five additional carbon fixation pathways known to exist in autotrophic bacteria and archaea, which differ in reducing compounds, energy source, and oxygen sensitivity of enzymes. (i) The reductive citric acid cycle (Arnon-Buchanan cycle) is found in microaerophiles and anaerobes, such as green sulfur bacteria. In one complete turn of this cycle, four molecules of CO2 are fixed by the enzymes that are sensitive to oxygen, resulting in the production of one molecule of oxaloacetate, which is itself an intermediate of the cycle. (ii) The reductive acetyl-CoA pathway (Wood-Ljungdahl pathway) is found in strictly anaerobic bacteria and archaea (Proteobacteria, Planctomycetes, Spirochaetes, and Euryarchaeota), some of which are methane-forming. A bifunctional enzyme, carbon monoxide dehydrogenase/acetyl-CoA synthase, catalyzes the reactions from CO2 to CO and from CO2 to a methyl group, and then to generate acetyl-CoA. (iii) The 3-hydroxypropionate bicycle is found in some green non-sulphur bacteria of the family Chloroflexaceae. In one complete turn of this bicycle, three molecules of bicarbonate are converted into one molecule of pyruvate. In addition, this bicycle provides the secondary benefit of useful intermediates for biosynthesis: acetyl-CoA, glyoxylate, and succinyl-CoA. (iv) The hydroxypropionate-hydroxybutyrate cycle is found in aerobic Crenarchaeota, Acidianus, Metallosphaera, and Sulfolobales. Some of the intermediates and the carboxylation reactions are the same as in the 3-hydroxypropionate bicycle. One complete turn of this cycle generates two molecules of acetyl-CoA, one of which is reutilized in the the cycle and the other is removed for cell material biosynthesis. (v) The dicarboxylate-hydroxybutyrate cycle was named after its intermediates: succinate (a kind of dicarboxylate) and hydroxybutyrate. This cycle has been found only in Ignicoccus hospitals, a strictly anaerobic hyperthermophilic archaea. Recent genome study suggests that this cycle may exist in Desulfurococcales (to which Ignicoccus belongs) and Thermoproteales (a taxon close to the origin of archaea). The first half of the cycle, from acetyl-CoA to succinate-CoA, corresponds to the reductive citric acid cycle and the latter half of the cycle, from succinate-CoA to two molecules of acetyl-CoA, corresponds to the hydroxypropionate-hydroxybutyrate cycle.

3-Hydroxypropionate bi-cycle (module M00376, partly present):
(1) Acetyl-CoA => Malonyl-CoA. ATP + Acetyl-CoA + HCO3- <=> ADP + Orthophosphate + Malonyl-CoA (R00742, EC 6.4.1.2). Catalysed by acetyl-CoA carboxylase, biotin carboxylase subunit: FRZ44_14590; acetyl-CoA carboxylase carboxyl transferase subunit alpha: accA (FRZ44_44900); acetyl-CoA carboxylase biotin carboxyl carrier protein: FRZ44_06510, FRZ44_14600.
(2) Malonyl-CoA => 3-Oxopropanoate. Reaction R00740. No gene is listed for this step.
(3) 3-Oxopropanoate => 3-Hydroxypropanoate. Reaction R09289. No gene is listed for this step.
(4) 3-Hydroxypropanoate => 3-Hydroxypropionyl-CoA. Reaction R09286. No gene is listed for this step.
(5) 3-Hydroxypropionyl-CoA => Propenoyl-CoA. Reaction R03045. No gene is listed for this step.
(6) Propenoyl-CoA => Propanoyl-CoA. Reaction R00919. No gene is listed for this step.
(7) Propanoyl-CoA => (S)-Methylmalonyl-CoA. Reaction R01859. No gene is listed for this step.
(8) (S)-Methylmalonyl-CoA => (R)-Methylmalonyl-CoA. (R)-Methylmalonyl-CoA <=> (S)-Methylmalonyl-CoA (R02765, EC 5.1.99.1). Catalysed by methylmalonyl-CoA/ethylmalonyl-CoA epimerase: FRZ44_24370.
(9) (R)-Methylmalonyl-CoA <=> Succinyl-CoA (R00833, EC 5.4.99.2). Catalysed by methylmalonyl-CoA mutase: FRZ44_45170.
(10) Succinyl-CoA => Succinate. Reaction R00406. No gene is listed for this step.
(11) Succinate <=> Fumarate. Quinone + Succinate <=> Hydroquinone + Fumarate (R02164, EC 1.3.5.1). Catalysed by succinate dehydrogenase flavoprotein subunit: sdhA (FRZ44_48870); succinate dehydrogenase iron-sulfur subunit: FRZ44_33230, sdhB (FRZ44_48800); succinate dehydrogenase cytochrome b subunit: FRZ44_33240, sdhC (FRZ44_48890); succinate dehydrogenase membrane anchor subunit: FRZ44_33250, FRZ44_48880.
(12) Fumarate <=> (S)-Malate. (S)-Malate <=> Fumarate + H2O (R01082, EC 4.2.1.2). Catalysed by fumarate hydratase, class II: fumC (FRZ44_11810).
(13) (S)-Malate => L-Malyl-CoA. Reaction R00406. No gene is listed for this step.
(14) L-Malyl-CoA <=> Acetyl-CoA + Glyoxylate (R00473, EC 4.1.3.24). Catalysed by malyl-CoA/(S)-citramalyl-CoA lyase: FRZ44_44960.
(15) From the product of step 6: Propanoyl-CoA => L-erythro-3-Methylmalyl-CoA. Propanoyl-CoA + Glyoxylate <=> L-erythro-3-Methylmalyl-CoA (R00934, EC 4.1.3.24). Catalysed by malyl-CoA/(S)-citramalyl-CoA lyase: FRZ44_44960.
(16) L-erythro-3-Methylmalyl-CoA => 2-Methylfumaryl-CoA. L-erythro-3-Methylmalyl-CoA <=> 2-Methylfumaryl-CoA + H2O (R05076, EC 4.2.1.148). Catalysed by 2-methylfumaryl-CoA hydratase: mch (FRZ44_48910).
(17) 2-Methylfumaryl-CoA => 3-Methylfumaryl-CoA. Reaction R09283. No gene is listed for this step.
(18) 3-Methylfumaryl-CoA => (3S)-Citramalyl-CoA. 3-Methylfumaryl-CoA + H2O <=> (3S)-Citramalyl-CoA (R09282, EC 4.2.1.153). Catalysed by 3-methylfumaryl-CoA hydratase: FRZ44_08670.
(19) (3S)-Citramalyl-CoA <=> Acetyl-CoA + Pyruvate (R00237, EC 4.1.3.25). Catalysed by malyl-CoA/(S)-citramalyl-CoA lyase: FRZ44_44960.

Reductive citrate cycle (Arnon-Buchanan cycle) (module M00173, partly present):
(1) Acetyl-CoA => Pyruvate. Reaction R01196 or R10866. No gene is listed for this step.
(2) Pyruvate => Phosphoenolpyruvate. ATP + Pyruvate + Orthophosphate <=> AMP + Phosphoenolpyruvate + Diphosphate (R00206, EC 2.7.9.1). Catalysed by pyruvate, orthophosphate dikinase: FRZ44_13190.
(3) Phosphoenolpyruvate => Oxaloacetate. Orthophosphate + Oxaloacetate <=> H2O + Phosphoenolpyruvate + CO2 (R00345, EC 4.1.1.31). Catalysed by phosphoenolpyruvate carboxylase: ppc (FRZ44_22230).
(4) Oxaloacetate => (S)-Malate. (S)-Malate + NAD+ <=> Oxaloacetate + NADH + H+ (R00342, EC 1.1.1.37). Catalysed by malate dehydrogenase: mdh (FRZ44_48730).
(5) (S)-Malate <=> Fumarate. Reaction R01082 (fumC), as in step 12 of module M00376.
(6) Fumarate <=> Succinate. Reaction R02164 (sdhA, FRZ44_33230, sdhB, FRZ44_33240, sdhC, FRZ44_33250, FRZ44_48880), as in step 11 of module M00376.
(7) Succinate => Succinyl-CoA. ATP + Succinate + CoA <=> ADP + Orthophosphate + Succinyl-CoA (R00405, EC 6.2.1.5). Catalysed by succinyl-CoA synthetase alpha subunit: FRZ44_32310, FRZ44_48710; succinyl-CoA synthetase beta subunit: sucC (FRZ44_32320), sucC (FRZ44_48720).
(8) Succinyl-CoA => 2-Oxoglutarate. Reaction R01197. No gene is listed for this step.
(9) 2-Oxoglutarate => Isocitrate. Isocitrate + NADP+ <=> 2-Oxoglutarate + CO2 + NADPH + H+ (R00267, EC 1.1.1.42). Catalysed by isocitrate dehydrogenase: FRZ44_35110.
(10) Isocitrate => cis-Aconitate. Isocitrate <=> cis-Aconitate + H2O (R01900, EC 4.2.1.3). Catalysed by aconitate hydratase: FRZ44_50290.
(11) cis-Aconitate => Citrate. Citrate <=> cis-Aconitate + H2O (R01325, EC 4.2.1.3). Catalysed by aconitate hydratase: FRZ44_50290.
(12) Citrate => (3S)-Citryl-CoA. Reaction R01322. No gene is listed for this step.
(13) (3S)-Citryl-CoA => Oxaloacetate + Acetyl-CoA. Reaction R00354. No gene is listed for this step.

Further reactions:
  Acetoacetyl-CoA => Acetyl-CoA. 2 Acetyl-CoA <=> CoA + Acetoacetyl-CoA (R00238, EC 2.3.1.9). Catalysed by acetyl-CoA C-acetyltransferase: FRZ44_29890, FRZ44_52860, yfcY (FRZ44_42340), phbA (FRZ44_06190), atoB (FRZ44_46770).
  Formate + Tetrahydrofolate => 10-Formyltetrahydrofolate. Tetrahydrofolate + Formate + ATP <=> ADP + Orthophosphate + 10-Formyltetrahydrofolate (R00943, EC 6.3.4.3). Catalysed by formate--tetrahydrofolate ligase: fhs (FRZ44_30240).
  10-Formyltetrahydrofolate => 5,10-Methenyltetrahydrofolate. 5,10-Methenyltetrahydrofolate + H2O <=> 10-Formyltetrahydrofolate + H+ (R01655, EC 3.5.4.9). Catalysed by methylenetetrahydrofolate dehydrogenase (NADP+) / methenyltetrahydrofolate cyclohydrolase: folD (FRZ44_50460).
  5,10-Methenyltetrahydrofolate => 5,10-Methylenetetrahydrofolate. 5,10-Methylenetetrahydrofolate + NADP+ <=> 5,10-Methenyltetrahydrofolate + NADPH (R01220, EC 1.5.1.5). Catalysed by methylenetetrahydrofolate dehydrogenase (NADP+) / methenyltetrahydrofolate cyclohydrolase: folD.
  5,10-Methylenetetrahydrofolate => 5-Methyltetrahydrofolate. 5-Methyltetrahydrofolate + NAD+ <=> 5,10-Methylenetetrahydrofolate + NADH + H+ (R07168, EC 1.5.1.54). Catalysed by methylenetetrahydrofolate reductase (NADH): FRZ44_48310, FRZ44_23970.
  Acetyl phosphate <=> Acetate. ATP + Acetate <=> ADP + Acetyl phosphate (R00315, EC 2.7.2.1). Catalysed by acetate kinase: ackA (FRZ44_11610).
  Acetate => Acetyl-CoA. ATP + Acetate + CoA <=> AMP + Diphosphate + Acetyl-CoA (R00235, EC 6.2.1.1). Catalysed by acetyl-CoA synthetase: acsA (FRZ44_53100), FRZ44_17020.
